A KEGG organism pathway
Organism: Desulfitobacterium dichloroeliminans (Prokaryotes > Bacteria > Clostridia > Desulfitobacterium)
Derived from the reference map by orthology, which does not show that the pathway is active here.

Reaction sequence 1
Step 1: Glycine + Lipoylprotein <=> [Protein]-S8-aminomethyldihydrolipoyllysine + CO2 (R03425, EC 1.4.4.2). Catalysed by glycine cleavage system P protein (glycine dehydrogenase) subunit 1: Desdi_2781; glycine cleavage system P protein (glycine dehydrogenase) subunit 2: Desdi_2780.
Step 2: [Protein]-S8-aminomethyldihydrolipoyllysine + Tetrahydrofolate <=> Dihydrolipoylprotein + 5,10-Methylenetetrahydrofolate + Ammonia (R04125, EC 2.1.2.10). Catalysed by glycine cleavage system T protein (aminomethyltransferase): Desdi_2783.
Step 3: Dihydrolipoylprotein <=> Lipoylprotein. Dihydrolipoylprotein + NAD+ <=> Lipoylprotein + NADH + H+ (R03815, EC 1.8.1.4). Catalysed by dihydrolipoyl dehydrogenase: Desdi_2817.
Step 4: From the substrate of step 2: Glycine + Tetrahydrofolate => Ammonia + 5,10-Methylenetetrahydrofolate. Glycine + Tetrahydrofolate + NAD+ <=> 5,10-Methylenetetrahydrofolate + Ammonia + CO2 + NADH + H+ (R01221, EC 1.4.1.27). Catalysed by glycine cleavage system P protein (glycine dehydrogenase) subunit 1: Desdi_2781; glycine cleavage system P protein (glycine dehydrogenase) subunit 2: Desdi_2780; dihydrolipoyl dehydrogenase: Desdi_2817; glycine cleavage system T protein (aminomethyltransferase): Desdi_2783; glycine cleavage system H protein: Desdi_2782.

Further reactions
  Enzyme N6-(dihydrolipoyl)lysine <=> Enzyme N6-(lipoyl)lysine. Enzyme N6-(dihydrolipoyl)lysine + NAD+ <=> Enzyme N6-(lipoyl)lysine + NADH + H+ (R07618, EC 1.8.1.4). Catalysed by dihydrolipoyl dehydrogenase: Desdi_2817.
  (R)-Lipoate => Lipoyl-AMP. ATP + (R)-Lipoate <=> Diphosphate + Lipoyl-AMP (R07770, EC 6.3.1.20). Catalysed by lipoate---protein ligase: Desdi_1987.
  Octanoic acid => [Lipoyl-carrier protein E2]-N6-octanoyl-L-lysine. ATP + Octanoic acid + Lipoyl-carrier protein E2 <=> [Lipoyl-carrier protein E2]-N6-octanoyl-L-lysine + AMP + Diphosphate (R12429, EC 6.3.1.20). Catalysed by lipoate---protein ligase: Desdi_1987.
  (R)-Lipoate => Lipoylprotein. ATP + (R)-Lipoate + Glycine cleavage system H <=> Lipoylprotein + AMP + Diphosphate (R12433, EC 6.3.1.20). Catalysed by lipoate---protein ligase: Desdi_1987.
  Dihydrolipoate => Dihydrolipoyl-AMP. ATP + Dihydrolipoate <=> Dihydrolipoyl-AMP + Diphosphate (R12434). Catalysed by lipoate---protein ligase: Desdi_1987.
  (R)-Lipoate => Enzyme N6-(lipoyl)lysine. ATP + (R)-Lipoate + Lipoyl-carrier protein E2 <=> Enzyme N6-(lipoyl)lysine + AMP + Diphosphate (R12449, EC 6.3.1.20). Catalysed by lipoate---protein ligase: Desdi_1987.

This pathway is Lipoic acid metabolism - Desulfitobacterium dichloroeliminans.
KEGG pathway ddl00785
Class: Metabolism > Metabolism of cofactors and vitamins

Modules complete in this genome
  Glycine cleavage system (M00621)
  Pyruvate oxidation, pyruvate => acetyl-CoA (M00307)
